Sulfur relay system - Rouxiella badensis subsp. acadiensis
KEGG pathway rbad04122
Organism: Rouxiella badensis subsp. acadiensis (Prokaryotes > Bacteria > Enterobacteria > Rouxiella)
Projected from a reference pathway through KEGG orthologs, so not all of it need apply to this organism.
Class: Genetic Information Processing > Folding, sorting and degradation

Ubiquitin and ubiquitin-like proteins (Ubls) are signalling messengers that control many cellular functions, such as cell proliferation, apoptosis, and DNA repair. It is suggested that Ub-protein modification evolved from prokaryotic sulfurtransfer systems. Molybdenum cofactor (Moco) and thiamin are sulfur-containing cofactors whose biosynthesis includes a key sulfur transfer step that uses unique sulfur carrier proteins, MoaD and ThiS. Ubiquitin, MoaD, and ThiS are all structurally related proteins whose C-termini are activated through adenylation by homologous E1-like enzymes. s2T biosynthesis may share similar chemistry with Moco and thiamin synthesis. In Saccharomyces cerevisiae, Urm1 and Uba4 function as part of a ubl protein conjugation system, though they have sequence homology to bacterial sulfur-transfer enzymes and the ability to function in sulfur transfer.

[Interactions and regulation (reference wiring, genes placed by orthology)]
- H2866_02775 [iscS] activates sseA.
- H2866_02775 [iscS] activates tusA.
- tusA activates tusD.
- tusD activates tusC and tusE.
- tusE activates mnmA by binding.
- moaD binds moeB.
- moaD activates moaE.
- H2866_02775 [iscS] activates moeB.
- tusB activates tusC.
- H2866_02775 [iscS] activates thiI.
- thiI binds H2866_09465 [thiF].
- thiS activates H2866_09465 [thiF].

[Genes]
- H2866_02775: IscS subfamily cysteine desulfurase [K04487; EC 2.8.1.7]
- sseA (H2866_12320): 3-mercaptopyruvate sulfurtransferase [K01011; EC 2.8.1.1, 2.8.1.2]
- tusA (H2866_09100): sulfurtransferase TusA [K04085; EC 2.8.1.-]
- tusB (H2866_06610): sulfurtransferase complex subunit TusB [K07237]
- tusC (H2866_06615): sulfurtransferase complex subunit TusC [K07236]
- tusD (H2866_06620): sulfurtransferase complex subunit TusD [K07235; EC 2.8.1.-]
- [EC:2.8.1.-]
- tusE (H2866_14835): sulfurtransferase TusE [K11179; EC 2.8.1.-]
- mnmA (H2866_15435): tRNA 2-thiouridine(34) synthase MnmA [K00566; EC 2.8.1.13]
- moaE (H2866_13835): molybdopterin synthase catalytic subunit MoaE [K03635; EC 2.8.1.12]
- moaA (H2866_13815): GTP 3',8-cyclase MoaA [K03639; EC 4.1.99.22]
- moaD (H2866_13830): molybdopterin synthase sulfur carrier subunit [K03636]
- moeB (H2866_14310): molybdopterin-synthase adenylyltransferase MoeB [K21029; EC 2.7.7.80]
- moaC (H2866_13825): cyclic pyranopterin monophosphate synthase MoaC [K03637; EC 4.6.1.17]
- mog (H2866_10880): molybdopterin adenylyltransferase [K03831; EC 2.7.7.75]
- moaB (H2866_13820): molybdenum cofactor biosynthesis protein [K03638; EC 2.7.7.75]
- thiI (H2866_12555): tRNA 4-thiouridine(8) synthase ThiI [K03151; EC 2.8.1.4]
- thiS (H2866_09460): sulfur carrier protein ThiS [K03154]
- H2866_09465: HesA/MoeB/ThiF family protein [K03148; EC 2.7.7.73]
